Organism: Eutrema salsugineum
Source: EsalsugineumCyc enzyme list, placed on PMN pathways by enzyme name (computationally predicted pathway/genome database)

Reactions in order:
1. UDP-N-acetyl-α-D-glucosamine + a (3R)-3-hydroxytetradecanoyl-[acp] => UDP-3-O-[(3R)-3-hydroxymyristoyl]-N-acetyl-α-D-glucosamine + a soluble [acyl-carrier protein] (EC 2.3.1.129)
   enzyme: UDP-N-acetylglucosamine acyltransferase, encoded by THHALV10025613M.G
2. UDP-3-O-[(3R)-3-hydroxymyristoyl]-N-acetyl-α-D-glucosamine + H2O => UDP-3-O-[(3R)-3-hydroxymyristoyl]-α-D-glucosamine + acetate (EC 3.5.1.108)
   enzyme: UDP-3-O-acyl-N-acetylglucosamine deacetylase, encoded by THHALV10007963M.G
3. a (3R)-3-hydroxytetradecanoyl-[acp] + UDP-3-O-[(3R)-3-hydroxymyristoyl]-α-D-glucosamine => UDP-2-N,3-O-bis[(3R)-3-hydroxytetradecanoyl]-α-D-glucosamine + a soluble [acyl-carrier protein] + H+ (EC 2.3.1.191)
   enzyme: UDP-3-O-(3-hydroxymyristoyl)glucosamine N-acyltransferase, encoded by THHALV10025838M.G
4. H2O + UDP-2-N,3-O-bis[(3R)-3-hydroxytetradecanoyl]-α-D-glucosamine => 2 H+ + lipid X (E. coli) + UMP (EC 3.6.1.54)
   no enzyme is linked to this step in the database
5. lipid X (E. coli) + UDP-2-N,3-O-bis[(3R)-3-hydroxytetradecanoyl]-α-D-glucosamine => lipid A disaccharide (E. coli) + UDP + H+ (EC 2.4.1.182)
   enzyme: lipid A disaccharide synthase, encoded by THHALV10002525M.G
6. lipid A disaccharide (E. coli) + ATP => lipid IVA (E. coli) + ADP + H+ (EC 2.7.1.130)
   enzyme: tetraacyldisaccharide 4'-kinase, encoded by THHALV10020871M.G

Genes (5): THHALV10025613M.G, THHALV10007963M.G, THHALV10025838M.G, THHALV10002525M.G, THHALV10020871M.G

Pathway name: lipid IVA biosynthesis

Identifier: NAGLIPASYN-PWY
Synonyms: lipid-A-precursor biosynthesis (E. coli)
Pathway class: Lipid IVA Biosynthesis
Linked pathways: UDP-N-acetyl-α-D-glucosamine -> UDP-N-acetyl-D-glucosamine biosynthesis I; lipid IVA (E. coli) -> Kdo transfer to lipid IVA I; a (3R)-3-hydroxytetradecanoyl-[acp] -> palmitate biosynthesis II (bacteria and plants)
Evidence in the reference record: experimental

Summary (from the reference record of this pathway):
Lipid A is a major cell envelop component of Gram-negative bacteria. There is no evidence of existence of lipid A in plants. However many gene homologous of the pathway have been identified from the Arabidopsis genome. It suggests that plants may use a similar pathway in synthesizing structural-similar compounds.
